Organism: Paenibacillus prosopidis. Proteins placed by automatic annotation (unreviewed entries).

Sub-pathway: heme O from protoheme
Step 1 of 1: heme o synthase (EC 2.5.1.141). Genes: ctaB (DFP97_108281, A0A368W1U9)
  heme b + (2E,6E)-farnesyl diphosphate + H2O = Fe(II)-heme o + diphosphate [RHEA:28070]

Pathway: heme O biosynthesis (porphyrin-containing compound metabolism) in Paenibacillus prosopidis.
